Molybdopterin biosynthesis in Sphingobium fontiphilum

Class: Cofactor biosynthesis. Proteins placed by automatic annotation (unreviewed entries).

Member: molybdopterin synthase (EC 2.8.1.12). Genes: GGR44_001189 (A0A7W6GNI6)
  2 [molybdopterin-synthase sulfur-carrier protein]-C-terminal-Gly-aminoethanethioate + cyclic pyranopterin phosphate + H2O = molybdopterin + 2 [molybdopterin-synthase sulfur-carrier protein]-C-terminal Gly-Gly + 2 H(+) [RHEA:26333]
Member: molybdopterin molybdotransferase (EC 2.10.1.1). Genes: GGR44_000455 (A0A7W6GPA5)
  adenylyl-molybdopterin + molybdate = Mo-molybdopterin + AMP + H(+) [RHEA:35047]
Member: GTP 3',8-cyclase (EC 4.1.99.22). Genes: moaA (GGR44_000386, A0A7W6DCJ1)
  GTP + AH2 + S-adenosyl-L-methionine = (8S)-3',8-cyclo-7,8-dihydroguanosine 5'-triphosphate + 5'-deoxyadenosine + L-methionine + A + H(+) [RHEA:49576]
Member: cyclic pyranopterin monophosphate synthase (EC 4.6.1.17). Genes: moaC (GGR44_000454, A0A7W6GN08)
  (8S)-3',8-cyclo-7,8-dihydroguanosine 5'-triphosphate = cyclic pyranopterin phosphate + diphosphate [RHEA:49580]
Other members. Genes: GGR44_000178 (A0A7W6DH43)
